# Linoleic acid metabolism - Acipenser ruthenus (sterlet)
KEGG pathway arut00591
Organism: Acipenser ruthenus (sterlet) (Eukaryotes > Animals > Fishes > other Actinopterygii)
The steps and any description are KEGG's general ones. This genome's genes are matched to them by orthology.
Class: Metabolism > Lipid metabolism

Reactions
- Phosphatidylcholine => Linoleate. Phosphatidylcholine + H2O <=> 1-Acyl-sn-glycero-3-phosphocholine + Linoleate (R07064, EC 3.1.1.4). Catalysed by secretory phospholipase A2: pla2g12a (117409472), 117416146, 117417746, 117417874, 117426416, 117426656, 117427069, 117427776, 117427825, 117429341, 117430507, 117973341, pla2g10 (117973714); phospholipase B1, membrane-associated: plb1 (117402878), 117411207; cytosolic phospholipase A2: 117410163, 117413188, 117416518, 117421957, 117422516; calcium-independent phospholipase A2: pla2g6 (117433087), 117965683; HRAS-like suppressor 3: 117398637, 117409858, 117967297, 117968528, 117970313.
- Linoleate => 9(10)-EpOME. Linoleate + Oxygen + NADPH + H+ <=> 9(10)-EpOME + NADP+ + H2O (R07055, EC 1.14.14.1). Catalysed by cytochrome P450 family 2 subfamily J: 117409945, 117417241; cytochrome P450 family 3 subfamily A: 117405680, 117418522, 117431525.
- Linoleate => 12(13)-EpOME. Linoleate + Oxygen + NADPH + H+ <=> 12(13)-EpOME + NADP+ + H2O (R07056, EC 1.14.14.1). Catalysed by cytochrome P450 family 2 subfamily J: 117409945, 117417241; cytochrome P450 family 3 subfamily A: 117405680, 117418522, 117431525.
